A KEGG organism pathway
Organism: Vitreoscilla massiliensis (Prokaryotes > Bacteria > Betaproteobacteria > Vitreoscilla)
Genes are placed on KEGG's reference pathway by orthology. The organism may not use every step.
Only part of this genome's gene assignments is listed here.

Reactions
  Benzyl alcohol => Benzaldehyde. Benzyl alcohol + NAD+ <=> Benzaldehyde + NADH + H+ (R01763, EC 1.1.1.90). Catalysed by aryl-alcohol dehydrogenase: LVJ82_09385.
  4-Hydroxybenzaldehyde => 4-Hydroxybenzoate. 4-Hydroxybenzaldehyde + NADP+ + H2O <=> 4-Hydroxybenzoate + NADPH + H+ (R01294, EC 1.2.1.96). Catalysed by 4-hydroxybenzaldehyde dehydrogenase (NADP+): LVJ82_08995.
  4-Methylcatechol => 3-Methyl-cis,cis-hexadienedioate. 4-Methylcatechol + Oxygen <=> 3-Methyl-cis,cis-hexadienedioate (R05299, EC 1.13.11.1). Catalysed by catechol 1,2-dioxygenase: catA (LVJ82_06075).
  3-Methyl-cis,cis-hexadienedioate => 4-Methylmuconolactone. 4-Methylmuconolactone <=> 3-Methyl-cis,cis-hexadienedioate (R05300, EC 5.5.1.1). Catalysed by muconate cycloisomerase: LVJ82_06085.
  3-Methyl-cis,cis-hexadienedioate <=> 3-Methylmuconolactone (R09229, EC 5.5.1.1). Catalysed by muconate cycloisomerase: LVJ82_06085.
  3-Chloro-2-methyldienelactone => 3-Chloro-2-methylmaleylacetate. 3-Chloro-2-methyldienelactone + H2O <=> 3-Chloro-2-methylmaleylacetate (R09220, EC 3.1.1.45). Catalysed by carboxymethylenebutenolidase: LVJ82_11950.
  2-Chloro-5-methyl-cis-dienelactone => 2-Chloro-5-methylmaleylacetate. 2-Chloro-5-methyl-cis-dienelactone + H2O <=> 2-Chloro-5-methylmaleylacetate (R09222, EC 3.1.1.45). Catalysed by carboxymethylenebutenolidase: LVJ82_11950.
  2-Chloro-5-methylmaleylacetate => 5-Methylmaleylacetate. 2-Chloro-5-methylmaleylacetate + NADH + H+ <=> 5-Methylmaleylacetate + NAD+ + Hydrochloric acid (R09223, EC 1.3.1.32). Catalysed by maleylacetate reductase: LVJ82_17765.
  5-Methylmaleylacetate => 2-Methyl-3-oxoadipate. 5-Methylmaleylacetate + NADH + H+ <=> 2-Methyl-3-oxoadipate + NAD+ (R09224, EC 1.3.1.32). Catalysed by maleylacetate reductase: LVJ82_17765.
  4-Hydroxy-3-methylbenzaldehyde => 4-Hydroxy-3-methylbenzoate. 4-Hydroxy-3-methylbenzaldehyde + NADP+ + H2O <=> 4-Hydroxy-3-methylbenzoate + NADPH + H+ (R11195, EC 1.2.1.96). Catalysed by 4-hydroxybenzaldehyde dehydrogenase (NADP+): LVJ82_08995.

This pathway is Toluene degradation - Vitreoscilla massiliensis.
KEGG pathway vms00623
Class: Metabolism > Xenobiotics biodegradation and metabolism
